Alginate biosynthesis in Ureibacillus acetophenoni

Class: Glycan biosynthesis. Proteins placed by automatic annotation (unreviewed entries).

Other members. Genes: SAMN05877842_101141 (A0A285U310)
